Organism: Physcomitrium patens
Source: MapMan bin assignment (MapMan store resource 542)

Genes assigned to this bin (2):
- pp3c13_8000v3.1
- pp3c5_7650v3.1

MapMan bin: Coenzyme metabolism > molybdenum cofactor biosynthesis > molybdopterin biosynthesis > molybdopterin synthase complex > catalytic component CNX6
Identifier: 7.1.2.2.1
Parent bin: Coenzyme metabolism > molybdenum cofactor biosynthesis > molybdopterin biosynthesis > molybdopterin synthase complex
